Organism: Microbacterium mangrovi. Proteins placed by automatic annotation (unreviewed entries).

Sub-pathway: phenylpyruvate from prephenate
Step 1 of 1: prephenate dehydratase (EC 4.2.1.51). Genes: LK09_10250 (A0A0B2A8J6)
  prephenate + H(+) = 3-phenylpyruvate + CO2 + H2O [RHEA:21648]

Pathway: L-phenylalanine biosynthesis (amino-acid biosynthesis) in Microbacterium mangrovi.
